L-aspartate degradation II

Organism: Zea mays Ms71
Source: MaizeGDB_E2P2_Ms71 E2P2 pathway table (computationally predicted pathway/genome database)

Steps:
1. L-aspartate + 2-oxoglutarate <=> oxaloacetate + L-glutamate (EC 2.6.1.1; ASPAMINOTRANS-RXN)
   enzyme: aspartate transaminase, encoded by Zm00035ab150780, Zm00035ab157350, Zm00035ab247350, Zm00035ab268050, Zm00035ab361960
2. oxaloacetate + NADH + H+ <=> (S)-malate + NAD+ (EC 1.1.1.37; MALATE-DEH-RXN)
   enzyme: (S)-malate dehydrogenase (NAD(+), oxaloacetate-forming), encoded by Zm00035ab042520, Zm00035ab047240, Zm00035ab060540, Zm00035ab076690, Zm00035ab138660, Zm00035ab163430, Zm00035ab184930, Zm00035ab194230, Zm00035ab228980, Zm00035ab272130, Zm00035ab302450, Zm00035ab307900, Zm00035ab341470, Zm00035ab357350, Zm00035ab387700

Genes (20): Zm00035ab150780, Zm00035ab157350, Zm00035ab247350, Zm00035ab268050, Zm00035ab361960, Zm00035ab042520, Zm00035ab047240, Zm00035ab060540, Zm00035ab076690, Zm00035ab138660, Zm00035ab163430, Zm00035ab184930, Zm00035ab194230, Zm00035ab228980, Zm00035ab272130, Zm00035ab302450, Zm00035ab307900, Zm00035ab341470, Zm00035ab357350, Zm00035ab387700

Identifier: MALATE-ASPARTATE-SHUTTLE-PWY
Pathway class: Generation of Precursor Metabolites and Energy
Evidence in the reference record: computational

Summary (from the reference record of this pathway):
In this eukaryotic route of aspartate degradation, aspartate is converted to malate as part of the reversible malate-aspartate shuttle. This pathway spans the mitochondrial and cytoplasmic spaces, transferring reducing equivalents across the mitochondrial membrane. It is one of several shuttle mechanisms used to transfer electrons from cytosolic NADH produced by glycolysis into the mitochondrion, because NADH itself cannot cross the inner mitochondrial membrane. Inside the mitochondrion, NADH can be oxidized by the electron transport chain to produce ATP.

In the cytosolic reactions of this shuttle shown here, oxaloacetate produced by transamination of aspartate is reduced to malate by electrons from NADH. Malate is transported into the mitochondrial matrix via the malate-α-ketoglutarate carrier. There, malate is oxidized by NAD+ back to oxaloacetate, forming NADH. Mitochondrial oxaloacetate (which also does not readily cross the inner mitochondrial membrane) is transaminated to aspartate, which can be transported back to the cytosol via the glutamate-aspartate carrier. In the cytosol, oxaloacetate is regenerated by transamination of aspartate. Because this shuttle is reversible, electrons from NADH are brought into the mitochondrion when the NADH/NAD+ ratio is higher in the cytosol than in the mitochondrial matrix. The malate-aspartate shuttle yields approximately 3 molecules of ATP per molecule of cytosolic NADH [Voet04].

In mammals, this shuttle is found in liver, heart and kidney. The malate-aspartate shuttle may be present in fungi [PMID 14622413]. In plants, however, a malate/oxaloacetate shuttle has been described [PMID 14671011].

In another route of aspartate degradation in eukaryotes and prokaryotes, aspartate is converted to the corresponding keto acid, oxaloacetate (a TCA cycle I (prokaryotic) intermediate), by the transamination reaction shown here (see pathway L-aspartate degradation I). This reversible reaction also biosynthesizes aspartate (see pathway L-aspartate biosynthesis). In addition, aspartate is a precursor for many other compounds including lysine, threonine, methionine and NAD+ (see aspartate superpathway and pathway L-aspartate biosynthesis). In mammals and most land vertebrates, aspartate can also be degraded by entering the urea cycle at the point of citrulline, and is ultimately converted to fumarate (see pathway urea cycle). In prokaryotes, aspartate can be degraded to fumarate by aspartate ammonia-lyase (see pathway L-glutamate degradation II).
